AMP biosynthesis via salvage pathway in Francisella frigiditurris

Class: Purine metabolism. Proteins placed by automatic annotation (unreviewed entries).

Sub-pathway: AMP from ADP
Step 1 of 1: adenylate kinase (EC 2.7.4.3). Genes: adk (KX01_1590, A0A1J0KUQ8)
  AMP + ATP = 2 ADP [RHEA:12973]

Sub-pathway: AMP from adenine
Step 1 of 1: adenine phosphoribosyltransferase (EC 2.4.2.7). Genes: apt (KX01_362, A0A1J0KTN0)
  AMP + diphosphate = 5-phospho-alpha-D-ribose 1-diphosphate + adenine [RHEA:16609]
